Agmatine biosynthesis in Mariprofundus micogutta

Class: Amine and polyamine biosynthesis. Proteins placed by automatic annotation (unreviewed entries).

Sub-pathway: agmatine from L-arginine
Step 1 of 1: arginine decarboxylase (EC 4.1.1.19). Genes: speA (MMIC_P2257, A0A1L8CQS2)
  L-arginine + H(+) = agmatine + CO2 [RHEA:17641]
